Pathway: Ubiquinone and other terpenoid-quinone biosynthesis - Diuraphis noxia (Russian wheat aphid)
KEGG pathway dnx00130
Organism: Diuraphis noxia (Russian wheat aphid) (Eukaryotes > Animals > Insects > other Insecta)
The steps and any description are KEGG's general ones. This genome's genes are matched to them by orthology.
Class: Metabolism > Metabolism of cofactors and vitamins

[Ubiquinone biosynthesis, eukaryotes, 4-hydroxybenzoate + polyprenyl-PP => ubiquinone (module M00128, complete in this genome)]
1) 4-Hydroxybenzoate + all-trans-Polyprenyl diphosphate => 4-Hydroxy-3-polyprenylbenzoate. all-trans-Polyprenyl diphosphate + 4-Hydroxybenzoate <=> 4-Hydroxy-3-polyprenylbenzoate + Diphosphate (R05000, EC 2.5.1.39). Catalysed by 4-hydroxybenzoate polyprenyltransferase: Coq2 (107172935).
2) 4-Hydroxy-3-polyprenylbenzoate => 3,4-Dihydroxy-5-polyprenylbenzoate. 4-Hydroxy-3-polyprenylbenzoate + 2 Reduced [2Fe-2S] ferredoxin + Oxygen + 2 H+ <=> 3,4-Dihydroxy-5-polyprenylbenzoate + 2 Oxidized [2Fe-2S] ferredoxin + H2O (R08770, EC 1.14.15.45). Catalysed by 4-hydroxy-3-polyprenylbenzoate 5-hydroxylase / 2-methoxy-6-polyprenylphenol 4-hydroxylase: Coq6 (107163514).
3) 3,4-Dihydroxy-5-polyprenylbenzoate => 3-Methoxy-4-hydroxy-5-polyprenylbenzoate. 3,4-Dihydroxy-5-polyprenylbenzoate + S-Adenosyl-L-methionine <=> 3-Methoxy-4-hydroxy-5-polyprenylbenzoate + S-Adenosyl-L-homocysteine (R08771, EC 2.1.1.114). Catalysed by polyprenyldihydroxybenzoate methyltransferase / 3-demethylubiquinol 3-O-methyltransferase: Coq3 (107170362).
4) 3-Methoxy-4-hydroxy-5-polyprenylbenzoate => 2-Polyprenyl-6-methoxyphenol. 3-Methoxy-4-hydroxy-5-polyprenylbenzoate <=> 2-Polyprenyl-6-methoxyphenol + CO2 (R08772, EC 4.1.1.130). Catalysed by 4-hydroxy-3-methoxy-5-polyprenylbenzoate decarboxylase: Coq4 (107161609).
5) 2-Polyprenyl-6-methoxyphenol => 2-Methoxy-6-all-trans-polyprenyl-1,4-benzoquinol. 2-Polyprenyl-6-methoxyphenol + 2 Reduced [2Fe-2S] ferredoxin + Oxygen + 2 H+ <=> 2-Methoxy-6-all-trans-polyprenyl-1,4-benzoquinol + 2 Oxidized [2Fe-2S] ferredoxin + H2O (R13426, EC 1.14.15.46). Catalysed by 4-hydroxy-3-polyprenylbenzoate 5-hydroxylase / 2-methoxy-6-polyprenylphenol 4-hydroxylase: Coq6.
6) 2-Methoxy-6-all-trans-polyprenyl-1,4-benzoquinol => 5-Methoxy-2-methyl-3-(all-trans-polyprenyl)benzene-1,4-diol. S-Adenosyl-L-methionine + 2-Methoxy-6-all-trans-polyprenyl-1,4-benzoquinol <=> S-Adenosyl-L-homocysteine + 5-Methoxy-2-methyl-3-(all-trans-polyprenyl)benzene-1,4-diol (R09737, EC 2.1.1.201). Catalysed by 2-methoxy-6-polyprenyl-1,4-benzoquinol methylase: Coq5 (107173990).
7) 5-Methoxy-2-methyl-3-(all-trans-polyprenyl)benzene-1,4-diol <=> 2-Polyprenyl-3-methyl-6-methoxy-1,4-benzoquinone. Reaction R13456. No gene is listed for this step.
8) 2-Polyprenyl-3-methyl-6-methoxy-1,4-benzoquinone => 2-Polyprenyl-3-methyl-5-hydroxy-6-methoxy-1,4-benzoquinone. 2-Polyprenyl-3-methyl-6-methoxy-1,4-benzoquinone + NADH + Oxygen <=> 2-Polyprenyl-3-methyl-5-hydroxy-6-methoxy-1,4-benzoquinone + NAD+ + H2O (R13408, EC 1.14.13.253). Catalysed by 3-demethoxyubiquinone 3-hydroxylase (NADH): Coq7 (107161278).
9) 2-Polyprenyl-3-methyl-5-hydroxy-6-methoxy-1,4-benzoquinone <=> Ubiquinone. 2-Polyprenyl-3-methyl-5-hydroxy-6-methoxy-1,4-benzoquinone + S-Adenosyl-L-methionine <=> Ubiquinone + S-Adenosyl-L-homocysteine (R08781, EC 2.1.1.64). Catalysed by polyprenyldihydroxybenzoate methyltransferase / 3-demethylubiquinol 3-O-methyltransferase: Coq3.

[Further reactions]
* 5-Methoxy-2-methyl-3-(all-trans-polyprenyl)benzene-1,4-diol => 3-Demethylubiquinol. 5-Methoxy-2-methyl-3-(all-trans-polyprenyl)benzene-1,4-diol + Reduced acceptor + Oxygen <=> 3-Demethylubiquinol + Acceptor + H2O (R12067, EC 1.14.99.60). Catalysed by 3-demethoxyubiquinol 3-hydroxylase: Coq7.
* Phylloquinol => Vitamin K1 epoxide. Gla protein + Vitamin K1 epoxide + H2O <=> Gla protein precursor + Phylloquinol + CO2 + Oxygen (R05144, EC 4.1.1.90). Catalysed by vitamin K-dependent gamma-carboxylase: 107166675.
* Vitamin K1 epoxide => Phylloquinone. Phylloquinone + Oxidized dithiothreitol + H2O <=> Vitamin K1 epoxide + Dithiothreitol (R03511, EC 1.17.4.4). Catalysed by vitamin-K-epoxide reductase (warfarin-sensitive): 107161956.
* Links 2-Polyprenyl-3-methyl-6-methoxy-1,4-benzoquinone and 2-Polyprenyl-3-methyl-5-hydroxy-6-methoxy-1,4-benzoquinone. 2-Polyprenyl-3-methyl-6-methoxy-1,4-benzoquinone + Reduced acceptor + Oxygen <=> 2-Polyprenyl-3-methyl-5-hydroxy-6-methoxy-1,4-benzoquinone + Acceptor + H2O (R08775, EC 1.14.13.-). Catalysed by 3-demethoxyubiquinol 3-hydroxylase: Coq7.
* Menaquinol => 2,3-Epoxymenaquinone. 2,3-Epoxymenaquinone + Gla protein + H2O <=> Menaquinol + Gla protein precursor + CO2 + Oxygen (R09991, EC 4.1.1.90). Catalysed by vitamin K-dependent gamma-carboxylase: 107166675.
* 2,3-Epoxymenaquinone => Menaquinone. 2,3-Epoxymenaquinone + Dithiothreitol <=> Menaquinone + Oxidized dithiothreitol + H2O (R09992, EC 1.17.4.4). Catalysed by vitamin-K-epoxide reductase (warfarin-sensitive): 107161956.
* 4-Coumarate => p-Coumaroyl-CoA. ATP + 4-Coumarate + CoA <=> AMP + Diphosphate + p-Coumaroyl-CoA (R01616, EC 6.2.1.12). Catalysed by 4-coumarate--CoA ligase: pdgy (107167900), 107170213, 107173003, 107173790.
* 2-Hexaprenyl-3-methyl-5-hydroxy-6-methoxy-1,4-benzoquinone => Ubiquinone. 2-Hexaprenyl-3-methyl-5-hydroxy-6-methoxy-1,4-benzoquinone + S-Adenosyl-L-methionine <=> Ubiquinone-6 + S-Adenosyl-L-homocysteine (R02175, EC 2.1.1.64). Catalysed by polyprenyldihydroxybenzoate methyltransferase / 3-demethylubiquinol 3-O-methyltransferase: Coq3.
* S-Adenosyl-L-methionine + 3-Demethylubiquinone-9 <=> S-Adenosyl-L-homocysteine + Ubiquinone-9 (R07235, EC 2.1.1.64). Catalysed by polyprenyldihydroxybenzoate methyltransferase / 3-demethylubiquinol 3-O-methyltransferase: Coq3.
* 2-Polyprenyl-6-methoxyphenol + Oxygen <=> 2-Polyprenyl-6-methoxy-1,4-benzoquinone + H2O (R08773, EC 1.14.13.-). Catalysed by 4-hydroxy-3-polyprenylbenzoate 5-hydroxylase / 2-methoxy-6-polyprenylphenol 4-hydroxylase: Coq6.
* 2-Polyprenyl-6-methoxy-1,4-benzoquinone + S-Adenosyl-L-methionine <=> 2-Polyprenyl-3-methyl-6-methoxy-1,4-benzoquinone + S-Adenosyl-L-homocysteine (R08774). Catalysed by 2-methoxy-6-polyprenyl-1,4-benzoquinol methylase: Coq5.

[Modules complete in this genome]
* Ubiquinone biosynthesis, eukaryotes, 4-hydroxybenzoate + polyprenyl-PP => ubiquinone (M00128)
